Organism: Marinomonas alcarazii. Proteins placed by automatic annotation (unreviewed entries).

Sub-pathway: glycolate from 2-phosphoglycolate
Step 1 of 1: phosphoglycolate phosphatase (EC 3.1.3.18). Genes: DFP75_10480 (A0A318V1M8)
  2-phosphoglycolate + H2O = glycolate + phosphate [RHEA:14369]

Pathway: glycolate biosynthesis (organic acid metabolism) in Marinomonas alcarazii.
